Pathway: Nitrogen metabolism - Dietzia sp. JS16-p6b
KEGG pathway diz00910
Organism: Dietzia sp. JS16-p6b (Prokaryotes > Bacteria > Actinomycetota > Dietzia)
Projected from a reference pathway through KEGG orthologs, so not all of it need apply to this organism.
Class: Metabolism > Energy metabolism

Assimilatory nitrate reduction, nitrate => ammonia (module M00531, partly present):
1) Nitrate <=> Nitrite. Nitrite + Acceptor + H2O <=> Nitrate + Reduced acceptor (R00798, EC 1.7.99.-). Catalysed by assimilatory nitrate reductase electron transfer subunit: CT688_03905; assimilatory nitrate reductase catalytic subunit: CT688_03900.
2) Nitrite => Ammonia. Ammonia + 3 NAD+ + 2 H2O <=> Nitrite + 3 NADH + 3 H+ (R00787, EC 1.7.1.15). Catalysed by nitrite reductase (NADH) large subunit: CT688_03920; nitrite reductase (NADH) small subunit: nirD (CT688_03915).

Further reactions:
  Ammonia => L-Glutamine. ATP + L-Glutamate + Ammonia <=> ADP + Orthophosphate + L-Glutamine (R00253, EC 6.3.1.2). Catalysed by glutamine synthetase: glnT (CT688_00205), glnA (CT688_06120), glnA (CT688_06180), CT688_02240.
  L-Glutamate <=> Ammonia. L-Glutamate + NAD+ + H2O <=> 2-Oxoglutarate + Ammonia + NADH + H+ (R00243, EC 1.4.1.3). Catalysed by glutamate dehydrogenase (NAD(P)+): CT688_03055.
  L-Glutamate <=> Ammonia. L-Glutamate + NADP+ + H2O <=> 2-Oxoglutarate + Ammonia + NADPH + H+ (R00248, EC 1.4.1.13, 1.4.1.3, 1.4.1.4). Catalysed by glutamate dehydrogenase (NAD(P)+): CT688_03055; glutamate dehydrogenase (NADP+): CT688_14480; glutamate synthase (NADPH) large chain: CT688_01195; glutamate synthase (NADPH) small chain: gltD (CT688_01200).
  L-Glutamine => L-Glutamate. 2 L-Glutamate + NADP+ <=> L-Glutamine + 2-Oxoglutarate + NADPH + H+ (R00114, EC 1.4.1.13). Catalysed by glutamate synthase (NADPH) large chain: CT688_01195; glutamate synthase (NADPH) small chain: gltD.
  CO2 => HCO3-. HCO3- + H+ <=> CO2 + H2O (R10092, EC 4.2.1.1). Catalysed by carbonic anhydrase: CT688_02940, CT688_16205.
  2-Nitropropane => Nitrite. Ethylnitronate + Oxygen + Reduced FMN <=> Acetaldehyde + Nitrite + FMN + H2O (R00025, EC 1.13.12.16). Catalysed by nitronate monooxygenase: CT688_01580, CT688_14975.

Other genes on the map:
  CT688_03895: MFS transporter [K02575]
